A KEGG organism pathway
Organism: Taurulus bubalis (long-spined sea-scorpion)
Projected from a reference pathway through KEGG orthologs, so not all of it need apply to this organism.
Only part of this genome's gene assignments is listed here.

## Reactions
(R)-4'-Phosphopantothenoyl-L-cysteine => Pantetheine 4'-phosphate. (R)-4'-Phosphopantothenoyl-L-cysteine <=> Pantetheine 4'-phosphate + CO2 (R03269, EC 4.1.1.36). Catalysed by phosphopantothenoylcysteine decarboxylase: ppcdc (306741266).
3-Ureidopropionate => beta-Alanine. 3-Ureidopropionate + H2O <=> beta-Alanine + CO2 + Ammonia (R00905, EC 3.5.1.6). Catalysed by beta-ureidopropionase: upb1 (306740349).

This pathway is Pantothenate and CoA biosynthesis - Taurulus bubalis (long-spined sea-scorpion).
KEGG pathway tbu00770
Class: Metabolism > Metabolism of cofactors and vitamins
